Pathway: Nitrotoluene degradation - Amycolatopsis keratiniphila
KEGG pathway aoi00633
Organism: Amycolatopsis keratiniphila (Prokaryotes > Bacteria > Actinomycetota > Amycolatopsis)
Derived from the reference map by orthology, which does not show that the pathway is active here.
Class: Metabolism > Xenobiotics biodegradation and metabolism

## Reactions
  Trinitrotoluene => 4-Hydroxylamino-2,6-dinitrotoluene. Trinitrotoluene + 2 NADPH + 2 H+ <=> 4-Hydroxylamino-2,6-dinitrotoluene + 2 NADP+ + H2O (R08014, EC 1.-.-.-). Catalysed by N-ethylmaleimide reductase: nemA (AORI_6944).
  Trinitrotoluene => 4-Hydroxylamino-2,6-dinitrotoluene. Trinitrotoluene + 2 NADH + 2 H+ <=> 4-Hydroxylamino-2,6-dinitrotoluene + 2 NAD+ + H2O (R08017, EC 1.-.-.-). Catalysed by N-ethylmaleimide reductase: nemA.
  Trinitrotoluene => 2-Hydroxylamino-4,6-dinitrotoluene. Trinitrotoluene + 2 NADH + 2 H+ <=> 2-Hydroxylamino-4,6-dinitrotoluene + 2 NAD+ + H2O (R08042, EC 1.-.-.-). Catalysed by N-ethylmaleimide reductase: nemA.
